Tetrahydrofolate interconversion in Hanseniaspora valbyensis NRRL Y-1626

Class: One-carbon metabolism. Proteins placed by automatic annotation (unreviewed entries).

Member: glycine hydroxymethyltransferase (EC 2.1.2.1). Genes: HANVADRAFT_54192 (A0A1B7T8B9), HANVADRAFT_20514 (A0A1B7TK94)
  (6R)-5,10-methylene-5,6,7,8-tetrahydrofolate + glycine + H2O = (6S)-5,6,7,8-tetrahydrofolate + L-serine [RHEA:15481]
Member: methylenetetrahydrofolate dehydrogenase (NADP(+)) (EC 1.5.1.5); methenyltetrahydrofolate cyclohydrolase (EC 3.5.4.9); formate--tetrahydrofolate ligase (EC 6.3.4.3). Genes: HANVADRAFT_52636 (A0A1B7TEE4)
  (6R)-5,10-methylene-5,6,7,8-tetrahydrofolate + NADP(+) = (6R)-5,10-methenyltetrahydrofolate + NADPH [RHEA:22812]
  (6R)-5,10-methenyltetrahydrofolate + H2O = (6R)-10-formyltetrahydrofolate + H(+) [RHEA:23700]
  (6S)-5,6,7,8-tetrahydrofolate + formate + ATP = (6R)-10-formyltetrahydrofolate + ADP + phosphate [RHEA:20221]
Other members. Genes: HANVADRAFT_54127 (A0A1B7T8Q4), HANVADRAFT_53988 (A0A1B7T9A6), HANVADRAFT_38444 (A0A1B7TG70)
